EMBL GEMs Pseudomonas indica NBRC 103045: Nucleotide Salvage Pathway
Organism: Pseudomonas indica NBRC 103045
90 reactions and 68 genes.
The model file names no subsystems; reactions are grouped by the subsystem or pathway that their identifiers have in BiGG, VMH, KEGG or MetaCyc, so a group may be only a fragment of its pathway.

1. Adenylate kinase (ADK1), EC 2.7.4.3
   AMP + ATP ⇌ 2 ADP  (cytosol)
   Genes: WP_084336794.1

2. Adenylate cyclase (ADNCYC), EC 4.6.1.1
   ATP → CAMP + Diphosphate  (cytosol)
   Genes: WP_084333200.1 or WP_084333922.1 or WP_084339257.1

3. 3',5'-cyclic-nucleotide phosphodiesterase (PDE1), EC 3.1.4.53
   CAMP + H2O → AMP + H+  (cytosol)
   Genes: WP_084333570.1 or WP_084333939.1 or WP_084336301.1

4. AMP nucleosidase (AMPN), EC 3.2.2.4
   AMP + H2O → Adenine + Alpha-D-Ribose 5-phosphate  (cytosol)
   Genes: WP_084337270.1

5. Adenine phosphoribosyltransferase (ADPT), EC 2.4.2.8
   Adenine + 5-Phospho-alpha-D-ribose 1-diphosphate → AMP + Diphosphate  (cytosol)
   Genes: WP_084333868.1

6. Purine-nucleoside phosphorylase (Adenosine) (PUNP1), EC 2.4.2.1
   Adenosine + Phosphate ⇌ Adenine + Alpha-D-Ribose 1-phosphate  (cytosol)
   Genes: WP_084337313.1

7. Purine-nucleoside phosphorylase (Deoxyadenosine) (PUNP2), EC 2.4.2.1
   Deoxyadenosine + Phosphate ⇌ 2-Deoxy-D-ribose 1-phosphate + Adenine  (cytosol)
   Genes: WP_084337313.1

8. Deoxyuridine phosphorylase (DURIPP), EC 2.4.2.4
   Deoxyuridine + Phosphate ⇌ 2-Deoxy-D-ribose 1-phosphate + Uracil  (cytosol)
   Genes: WP_084337310.1 or WP_084337313.1

9. Purine-nucleoside phosphorylase (Deoxyguanosine) (PUNP4), EC 2.4.2.4
   Deoxyguanosine + Phosphate ⇌ 2-Deoxy-D-ribose 1-phosphate + Guanine  (cytosol)
   Genes: WP_084337313.1

10. Purine-nucleoside phosphorylase (Deoxyinosine) (PUNP6), EC 2.4.2.4
   Deoxyinosine + Phosphate ⇌ 2-Deoxy-D-ribose 1-phosphate + Hypoxanthine  (cytosol)
   Genes: WP_084337313.1

11. Thymidine phosphorylase (TMDPP), EC 2.4.2.4
   Phosphate + Thymidine ⇌ 2-Deoxy-D-ribose 1-phosphate + Thymine  (cytosol)
   Genes: WP_084337310.1

12. Hypoxanthine dehydrogenase (HXAND), EC 1.17.1.4
   H2O + Hypoxanthine + NAD+ → H+ + NADH + Xanthine  (cytosol)
   Genes: WP_084335505.1 or WP_084337602.1 or (WP_084338281.1 and WP_084338283.1)

13. Purine-nucleoside phosphorylase (Xanthosine) (PUNP7), EC 2.4.2.1
   Phosphate + Xanthosine ⇌ Alpha-D-Ribose 1-phosphate + Xanthine  (cytosol)
   Genes: WP_084337313.1

14. Purine-nucleoside phosphorylase (Guanosine) (PUNP3), EC 2.4.2.15
   Guanosine + Phosphate ⇌ Guanine + Alpha-D-Ribose 1-phosphate  (cytosol)
   Genes: WP_084337313.1

15. Guanine deaminase (GUAD), EC 3.5.4.3
   Guanine + H+ + H2O → Ammonium + Xanthine  (cytosol)
   Genes: WP_084338286.1

16. Xanthine dehydrogenase (XAND), EC 1.17.1.4
   H2O + NAD+ + Xanthine → H+ + NADH + Urate  (cytosol)
   Genes: WP_084335505.1 or WP_084337602.1 or (WP_084338281.1 and WP_084338283.1)

17. Xanthine phosphoribosyltransferase (XPPT), EC 2.4.2.8
   5-Phospho-alpha-D-ribose 1-diphosphate + Xanthine → Diphosphate + Xanthosine 5'-phosphate  (cytosol)
   Genes: WP_084333354.1

18. 5'-nucleotidase (XMP) (NTD10), EC 3.1.3.5
   H2O + Xanthosine 5'-phosphate → Phosphate + Xanthosine  (cytosol)
   Genes: WP_084337031.1

19. Guanine phosphoribosyltransferase (GUAPRT), EC 2.4.2.8
   Guanine + 5-Phospho-alpha-D-ribose 1-diphosphate → GMP + Diphosphate  (cytosol)
   Genes: WP_084335465.1

20. Guanylate kinase (GMP:ATP) (GK1), EC 2.7.4.8
   ATP + GMP ⇌ ADP + GDP  (cytosol)
   Genes: WP_084333408.1

21. 5'-nucleotidase (GMP) (NTD9), EC 3.1.3.5
   GMP + H2O → Guanosine + Phosphate  (cytosol)
   Genes: WP_084337031.1

22. Purine-nucleoside phosphorylase (Inosine) (PUNP5), EC 2.4.2.15
   Inosine + Phosphate ⇌ Hypoxanthine + Alpha-D-Ribose 1-phosphate  (cytosol)
   Genes: WP_084337313.1

23. Hypoxanthine phosphoribosyltransferase (Hypoxanthine) (HXPRT), EC 2.4.2.8
   Hypoxanthine + 5-Phospho-alpha-D-ribose 1-diphosphate → IMP + Diphosphate  (cytosol)
   Genes: WP_084335465.1

24. 5'-nucleotidase (IMP) (NTD11), EC 3.1.3.5
   H2O + IMP → Inosine + Phosphate  (cytosol)
   Genes: WP_084337031.1

25. Uracil phosphoribosyltransferase (UPPRT), EC 2.4.2.9
   5-Phospho-alpha-D-ribose 1-diphosphate + Uracil → Diphosphate + UMP  (cytosol)
   Genes: WP_084335464.1 or WP_084335797.1 or WP_084337579.1

26. 5'-nucleotidase (UMP) (NTD2), EC 3.1.3.5
   H2O + UMP → Phosphate + Uridine  (cytosol)
   Genes: WP_084333331.1 or WP_084337031.1

27. Uridine kinase (GTP:Uridine) (URIK2), EC 2.7.1.48
   GTP + Uridine → GDP + H+ + UMP  (cytosol)

28. UMP kinase (UMPK), EC 2.7.4.4
   ATP + UMP ⇌ ADP + UDP  (cytosol)
   Genes: WP_084334325.1 or WP_084336973.1

29. Ap4A synthetase (AP4AS), EC 2.7.7
   2 ATP + H+ → P1,P4-Bis(5'-adenosyl) tetraphosphate + Diphosphate  (cytosol)

30. Ap4A hydrolase (AP4AH), EC 3.6.1.41
   P1,P4-Bis(5'-adenosyl) tetraphosphate + H2O → 2 ADP + 2 H+  (cytosol)
   Genes: WP_084335978.1 or WP_084339622.1

31. ATP amine hydrolysis (spontaneous) (ATPHs), EC 3.5.4.18
   ATP + H+ + H2O → ITP + Ammonium  (cytosol)
   Genes: none (spontaneous)

32. Adentylate kinase (ITP) (ADK4)
   AMP + ITP ⇌ ADP + IDP  (cytosol)

33. Nucleoside-triphosphatase (ITP) (NTP10), EC 3.6.1.5
   H2O + ITP → H+ + IDP + Phosphate  (cytosol)
   Genes: WP_084332815.1

34. Nucleoside triphosphate pyrophosphorylase (itp) (NTPP9), EC 3.6.1.8
   H2O + ITP → H+ + IMP + Diphosphate  (cytosol)
   Genes: WP_084335812.1

35. Cytosine deaminase (CSND), EC 3.5.4.1
   Cytosine + H+ + H2O → Ammonium + Uracil  (cytosol)
   Genes: WP_084335771.1 or WP_084336146.1

36. Cytidylate kinase (CMP) (CYTK1), EC 2.7.4.25
   ATP + CMP ⇌ ADP + CDP  (cytosol)
   Genes: WP_084334325.1

37. Nucleoside-diphosphate kinase (ATP:CDP) (NDPK3), EC 2.7.4.6
   ATP + CDP ⇌ ADP + CTP  (cytosol)
   Genes: WP_084335723.1

38. Nucleoside-triphosphatase (CTP) (NTP5), EC 3.6.1.5
   CTP + H2O → CDP + H+ + Phosphate  (cytosol)
   Genes: WP_084332815.1

39. Ribonucleoside-diphosphate reductase (CDP) (RNDR3), EC 1.17.4.1
   CDP + Reduced thioredoxin → DCDP + H2O + Oxidized thioredoxin  (cytosol)
   Genes: WP_084333138.1 or WP_084338551.1 or (WP_084336326.1 and WP_084336327.1)

40. Cytidylate kinase (dCMP) (CYTK2), EC 2.7.4.25
   ATP + DCMP ⇌ ADP + DCDP  (cytosol)
   Genes: WP_084334325.1

41. Nucleoside-diphosphate kinase (ATP:dCDP) (NDPK7), EC 2.7.4.6
   ATP + DCDP ⇌ ADP + DCTP  (cytosol)
   Genes: WP_084335723.1

42. DCTP deaminase (DCTPD), EC 3.5.4.13
   DCTP + H+ + H2O → DUTP + Ammonium  (cytosol)
   Genes: WP_084338211.1

43. DUTP diphosphatase (DUTPDP), EC 3.6.1.23
   DUTP + H2O → DUMP + H+ + Diphosphate  (cytosol)
   Genes: WP_084333390.1

44. 5'-nucleotidase (dUMP) (NTD1), EC 3.1.3.89
   DUMP + H2O → Deoxyuridine + Phosphate  (cytosol)
   Genes: WP_084333331.1

45. Thymidylate synthase (TMDS), EC 2.1.1.45
   DUMP + 5,10-Methylenetetrahydrofolate → 7,8-Dihydrofolate + DTMP  (cytosol)
   Genes: WP_084335921.1 or WP_084336266.1

46. DTMP kinase (DTMPK), EC 2.7.4.9
   ATP + DTMP ⇌ ADP + DTDP  (cytosol)
   Genes: WP_084334449.1

47. Nucleoside-diphosphate kinase (ATP:dTDP) (NDPK4), EC 2.7.4.6
   ATP + DTDP ⇌ ADP + DTTP  (cytosol)
   Genes: WP_084335723.1

48. Nucleoside triphosphate pyrophosphorylase (dttp) (NTPP7), EC 3.6.1.19
   DTTP + H2O → DTMP + H+ + Diphosphate  (cytosol)
   Genes: WP_084334687.1

49. 5'-nucleotidase (dTMP) (NTD5), EC 3.1.3.89
   DTMP + H2O → Phosphate + Thymidine  (cytosol)
   Genes: WP_084333331.1 or WP_084337031.1

50. Nucleoside-diphosphate kinase (ATP:dUDP) (NDPK6), EC 2.7.4.6
   ATP + DUDP ⇌ ADP + DUTP  (cytosol)
   Genes: WP_084335723.1

51. Nucleoside triphosphate pyrophosphorylase (dctp) (NTPP3), EC 3.6.1.65
   DCTP + H2O → DCMP + H+ + Diphosphate  (cytosol)
   Genes: WP_084334687.1

52. 5'-nucleotidase (dCMP) (NTD3), EC 3.1.3.89
   DCMP + H2O → Deoxycytidine + Phosphate  (cytosol)
   Genes: WP_084337031.1

53. Deoxycytidine deaminase (DCYTD), EC 3.5.4.5
   Deoxycytidine + H+ + H2O → Deoxyuridine + Ammonium  (cytosol)
   Genes: WP_084337302.1

54. Nucleoside triphosphate pyrophosphorylase (ctp) (NTPP4), EC 3.6.1.8
   CTP + H2O → CMP + H+ + Diphosphate  (cytosol)
   Genes: WP_084334687.1

55. Ribonucleoside triphosphate reductase  CTP (RNTR3), EC 1.17.4.2
   CTP + Reduced thioredoxin → DCTP + H2O + Oxidized thioredoxin  (cytosol)
   Genes: WP_084335274.1 or WP_084338079.1

56. Diguanylate cyclase (DGUNC)
   2 GTP → 2 Diphosphate + Cyclic diguanosine monophosphate  (cytosol)
   Genes: WP_084333015.1 or WP_084333068.1 or WP_084333567.1 or WP_084333881.1 or WP_084334346.1 or WP_084334637.1 or WP_084335768.1 or WP_084336024.1 or WP_084336239.1 or WP_084336624.1 or WP_084337382.1 or WP_084337416.1 or WP_084338268.1 or WP_084338832.1 or WP_084339249.1 or WP_084339490.1

57. GTP amine hydrolysis (spontaneous) (GTPHs)
   GTP + H+ + H2O → Ammonium + XTP  (cytosol)
   Genes: none (spontaneous)

58. Nucleoside triphosphate pyrophosphorylase (xtp) (NTPP11), EC 3.6.1.66
   H2O + XTP → H+ + Diphosphate + Xanthosine 5'-phosphate  (cytosol)
   Genes: WP_084335812.1

59. Guanylate cyclase (GUACYC), EC 4.6.1.2
   GTP → 3',5'-Cyclic GMP + Diphosphate  (cytosol)
   Genes: WP_084333922.1

60. 3',5'-cyclic-nucleotide phosphodiesterase (PDE4), EC 3.1.4.35
   3',5'-Cyclic GMP + H2O → GMP + H+  (cytosol)
   Genes: WP_084333570.1 or WP_084333939.1

61. Linear diguanylate phosphodiesterase (LDGUNPD)
   H2O + 5-Phosphoguanylyl(3->5)guanosine → 2 GMP + H+  (cytosol)

62. Nucleoside-diphosphate kinase (ATP:GDP) (NDPK1), EC 2.7.4.6
   ATP + GDP ⇌ ADP + GTP  (cytosol)
   Genes: WP_084335723.1

63. Nucleoside-diphosphate kinase (ATP:UDP) (NDPK2), EC 2.7.4.6
   ATP + UDP ⇌ ADP + UTP  (cytosol)
   Genes: WP_084335723.1

64. Nucleoside triphosphate pyrophosphorylase (utp) (NTPP8), EC 3.6.1.8
   H2O + UTP → H+ + Diphosphate + UMP  (cytosol)
   Genes: WP_084334687.1

65. Ribonucleoside triphosphate reductase  UTP (RNTR4), EC 1.17.4.2
   Reduced thioredoxin + UTP → DUTP + H2O + Oxidized thioredoxin  (cytosol)
   Genes: WP_084335274.1 or WP_084338079.1

66. Nicotinate-nucleotide adenylyltransferase (NNATr), EC 2.7.7.18
   ATP + H+ + Nicotinate D-ribonucleotide ⇌ Deamino-NAD+ + Diphosphate  (cytosol)
   Genes: WP_084335373.1

67. 5'-nucleotidase (CMP) (NTD4), EC 3.1.3.91
   CMP + H2O → Cytidine + Phosphate  (cytosol)
   Genes: WP_084337031.1

68. Cytidine deaminase (CYTD), EC 3.5.4.5
   Cytidine + H+ + H2O → Ammonium + Uridine  (cytosol)
   Genes: WP_084337302.1

69. ATP:cytidine 5'-phosphotransferase (CYTDK1), EC 2.7.1.48
   ATP + Cytidine → ADP + CMP + H+  (cytosol)

70. 5'-nucleotidase (AMP) (NTD7), EC 3.1.3.5
   AMP + H2O → Adenosine + Phosphate  (cytosol)
   Genes: WP_084337031.1

71. Adenosine deaminase (ADA), EC 3.5.4.4
   Adenosine + H+ + H2O → Inosine + Ammonium  (cytosol)
   Genes: WP_084339598.1

72. Nucleoside-triphosphatase (GTP) (NTP3), EC 3.6.5.6
   GTP + H2O → GDP + H+ + Phosphate  (cytosol)
   Genes: WP_084332815.1

73. Nucleoside triphosphate pyrophosphorylase (gtp) (NTPP2), EC 3.6.1.8
   GTP + H2O → GMP + H+ + Diphosphate  (cytosol)
   Genes: WP_084334687.1 or WP_084336642.1

74. Nucleoside triphosphate pyrophosphorylase (atp) (NTPP6), EC 3.6.1.8
   ATP + H2O → AMP + H+ + Diphosphate  (cytosol)
   Genes: WP_084334687.1

75. Nucleoside triphosphate tripolyhydrolase (NTPTP2)
   GTP + H2O → Guanosine + Inorganic triphosphate  (cytosol)
   Genes: WP_084338044.1

76. Ribonucleoside-diphosphate reductase (ADP) (RNDR1), EC 1.17.4.1
   ADP + Reduced thioredoxin → DADP + H2O + Oxidized thioredoxin  (cytosol)
   Genes: WP_084333138.1 or WP_084338551.1 or (WP_084336326.1 and WP_084336327.1)

77. Deoxyadenylate kinase (DADK), EC 2.7.4.3
   ATP + DAMP ⇌ ADP + DADP  (cytosol)
   Genes: WP_084335984.1 or WP_084336794.1

78. Nucleoside-diphosphate kinase (ATP:dADP) (NDPK8), EC 2.7.4.6
   ATP + DADP ⇌ ADP + DATP  (cytosol)
   Genes: WP_084335723.1

79. Nucleoside triphosphate pyrophosphorylase (datp) (NTPP5), EC 3.6.1.19
   DATP + H2O → DAMP + H+ + Diphosphate  (cytosol)
   Genes: WP_084334687.1

80. 5'-nucleotidase (dAMP) (NTD6), EC 3.1.3.89
   DAMP + H2O → Deoxyadenosine + Phosphate  (cytosol)
   Genes: WP_084337031.1

81. Deoxyadenosine deaminase (DADA), EC 3.5.4.4
   Deoxyadenosine + H+ + H2O → Deoxyinosine + Ammonium  (cytosol)
   Genes: WP_084339598.1

82. Ribonucleoside-diphosphate reductase (GDP) (RNDR2), EC 1.17.4.1
   GDP + Reduced thioredoxin → DGDP + H2O + Oxidized thioredoxin  (cytosol)
   Genes: WP_084333138.1 or WP_084338551.1 or (WP_084336326.1 and WP_084336327.1)

83. Deoxyguanylate kinase (dGMP:ATP) (DGK1), EC 2.7.4.8
   ATP + DGMP ⇌ ADP + DGDP  (cytosol)
   Genes: WP_084333408.1

84. Nucleoside-diphosphate kinase (ATP:dGDP) (NDPK5), EC 2.7.4.6
   ATP + DGDP ⇌ ADP + DGTP  (cytosol)
   Genes: WP_084335723.1

85. Nucleoside triphosphate pyrophosphorylase (dgtp) (NTPP1), EC 3.6.1.19
   DGTP + H2O → DGMP + H+ + Diphosphate  (cytosol)
   Genes: WP_084334687.1 or WP_084336642.1

86. 5'-nucleotidase (dGMP) (NTD8), EC 3.1.3.89
   DGMP + H2O → Deoxyguanosine + Phosphate  (cytosol)
   Genes: WP_084337031.1

87. Nucleoside triphosphate tripolyhydrolase (NTPTP1), EC 3.1.5.1
   DGTP + H2O → Deoxyguanosine + Inorganic triphosphate  (cytosol)
   Genes: WP_084334091.1 or WP_084338044.1

88. Ribonucleoside-diphosphate reductase (UDP) (RNDR4), EC 1.17.4.1
   Reduced thioredoxin + UDP → DUDP + H2O + Oxidized thioredoxin  (cytosol)
   Genes: WP_084333138.1 or WP_084338551.1 or (WP_084336326.1 and WP_084336327.1)

89. Ribonucleoside triphosphate reductase  ATP (RNTR1), EC 1.17.4.2
   ATP + Reduced thioredoxin → DATP + H2O + Oxidized thioredoxin  (cytosol)
   Genes: WP_084335274.1 or WP_084338079.1

90. Ribonucleoside triphosphate reductase  GTP (RNTR2), EC 1.17.4.2
   GTP + Reduced thioredoxin → DGTP + H2O + Oxidized thioredoxin  (cytosol)
   Genes: WP_084335274.1 or WP_084338079.1

Genes: WP_084339598.1, WP_084336794.1, WP_084333200.1, WP_084333922.1, WP_084339257.1, WP_084333868.1, WP_084337270.1, WP_084335978.1, WP_084339622.1, WP_084335771.1, WP_084336146.1, WP_084337302.1, WP_084334325.1, WP_084335984.1, WP_084338211.1, WP_084333408.1, WP_084333015.1, WP_084333068.1, WP_084333567.1, WP_084333881.1, WP_084334346.1, WP_084334637.1, WP_084335768.1, WP_084336024.1, WP_084336239.1, WP_084336624.1, WP_084337382.1, WP_084337416.1, WP_084338268.1, WP_084338832.1, WP_084339249.1, WP_084339490.1, WP_084334449.1, WP_084337310.1, WP_084337313.1, WP_084333390.1, WP_084338286.1, WP_084335465.1, WP_084335505.1, WP_084337602.1, WP_084338281.1, WP_084338283.1, WP_084335723.1, WP_084335373.1, WP_084333331.1, WP_084337031.1, WP_084332815.1, WP_084334687.1, WP_084336642.1, WP_084335812.1, WP_084334091.1, WP_084338044.1, WP_084333570.1, WP_084333939.1, WP_084336301.1, WP_084333138.1, WP_084338551.1, WP_084336326.1, WP_084336327.1, WP_084335274.1, WP_084338079.1, WP_084335921.1, WP_084336266.1, WP_084336973.1, WP_084335464.1, WP_084335797.1, WP_084337579.1, WP_084333354.1